# D-Amino acid metabolism - Halorubrum salinarum
KEGG pathway hsai00470
Organism: Halorubrum salinarum (Prokaryotes > Archaea > Methanobacteriota > Halorubrum)
Genes are placed on KEGG's reference pathway by orthology. The organism may not use every step.
Class: Metabolism > Metabolism of other amino acids

## Reactions
  D-Glutamine => D-Glutamate. D-Glutamine + H2O <=> D-Glutamate + Ammonia (R01579, EC 3.5.1.2). Catalysed by phosphoribosylformylglycinamidine synthase subunit PurQ / glutaminase: purQ (HPS36_14115).
  D-Glutamate => N-Acetyl-D-glutamate. D-Glutamate + Acetyl-CoA <=> N-Acetyl-D-glutamate + CoA (R13096, EC 2.3.1.-). Catalysed by D-glutamate N-acetyltransferase: HPS36_11130.
  N-Acetyl-D-glutamate <=> N-Acetyl-L-glutamate (R13097, EC 5.1.1.25). Catalysed by L-Ala-D/L-Glu epimerase / N-acetyl-D-glutamate racemase: HPS36_11125.
  LL-2,6-Diaminoheptanedioate <=> meso-2,6-Diaminoheptanedioate (R02735, EC 5.1.1.7). Catalysed by diaminopimelate epimerase: dapF (HPS36_02570).
  meso-2,6-Diaminoheptanedioate => L-Lysine. meso-2,6-Diaminoheptanedioate <=> L-Lysine + CO2 (R00451, EC 4.1.1.20). Catalysed by diaminopimelate decarboxylase: lysA (HPS36_02575).
